Organism: Fistulifera solaris. Proteins placed by automatic annotation (unreviewed entries).

Sub-pathway: 4-aminobenzoate from chorismate
Step 1 of 2: aminodeoxychorismate synthase (EC 2.6.1.85). Genes: FisN_21Lh152 (A0A1Z5J8X9), FisN_3Lh206 (A0A1Z5JP16), FisN_3Hh206 (A0A1Z5JR19), FisN_21Hh152 (A0A1Z5JSH5)
  chorismate + L-glutamine = 4-amino-4-deoxychorismate + L-glutamate [RHEA:11672]

Sub-pathway: 7,8-dihydrofolate from 2-amino-4-hydroxy-6-hydroxymethyl-7,8-dihydropteridine diphosphate and 4-aminobenzoate
Step 1 of 2: dihydropteroate synthase (EC 2.5.1.15); 2-amino-4-hydroxy-6-hydroxymethyldihydropteridine diphosphokinase (EC 2.7.6.3). Genes: FisN_31Hh092 (A0A1Z5JA59), FisN_31Lh092 (A0A1Z5K6L5)
  (7,8-dihydropterin-6-yl)methyl diphosphate + 4-aminobenzoate = 7,8-dihydropteroate + diphosphate [RHEA:19949]
  6-hydroxymethyl-7,8-dihydropterin + ATP = (7,8-dihydropterin-6-yl)methyl diphosphate + AMP + H(+) [RHEA:11412]

Sub-pathway: 5,6,7,8-tetrahydrofolate from 7,8-dihydrofolate
Step 1 of 1: dihydrofolate reductase (EC 1.5.1.3); thymidylate synthase (EC 2.1.1.45). Genes: FisN_12Lh144 (A0A1Z5JMC2), FisN_12Hh144 (A0A1Z5KBE9)
  (6S)-5,6,7,8-tetrahydrofolate + NADP(+) = 7,8-dihydrofolate + NADPH + H(+) [RHEA:15009]
  dUMP + (6R)-5,10-methylene-5,6,7,8-tetrahydrofolate = 7,8-dihydrofolate + dTMP [RHEA:12104]

Not placed at a step:
Other members. Genes: FisN_4Hu045 (A0A1Z5KPZ7)

Pathway: tetrahydrofolate biosynthesis (cofactor biosynthesis) in Fistulifera solaris.
